Organism: Citrus clementina
Source: MapMan bin assignment (PLAZA 5.0)

Genes assigned to this bin (4):
LOC18048458, LOC18045467, LOC18034889, LOC18044519

MapMan bin: Protein modification > phosphorylation > protein serine/threonine phosphatase superfamily > PPM/PP2C Mn/Mg-dependent phosphatase families > clade B phosphatase
Identifier: 18.4.25.2.2
Parent bin: Protein modification > phosphorylation > protein serine/threonine phosphatase superfamily > PPM/PP2C Mn/Mg-dependent phosphatase families
